Gluconeogenesis in Massilia forsythiae

Class: Carbohydrate biosynthesis. Proteins placed by automatic annotation (unreviewed entries).

Member: phosphoenolpyruvate carboxykinase (GTP) (EC 4.1.1.32). Genes: pckG (HH212_09170, A0A7Z2ZSC6)
  oxaloacetate + GTP = phosphoenolpyruvate + GDP + CO2 [RHEA:10388]
Member: pyruvate, water dikinase (EC 2.7.9.2). Genes: ppsA (HH212_18490, A0A7Z2ZVC6)
  pyruvate + ATP + H2O = phosphoenolpyruvate + AMP + phosphate + 2 H(+) [RHEA:11364]
Member: glucose-6-phosphate isomerase (EC 5.3.1.9). Genes: pgi (HH212_14075, A0A7Z2VXN8)
  alpha-D-glucose 6-phosphate = beta-D-fructose 6-phosphate [RHEA:11816]
Member: triose-phosphate isomerase (EC 5.3.1.1). Genes: tpiA (HH212_15950, A0A7Z2VXZ4)
  D-glyceraldehyde 3-phosphate = dihydroxyacetone phosphate [RHEA:18585]
